One subsystem of EMBL GEMs Sulfitobacter pontiacus DSM 10014, a genome-scale metabolic model of Sulfitobacter pontiacus DSM 10014: 127 reactions and 48 genes.
The model file names no subsystems; reactions are grouped by the subsystem or pathway that their identifiers have in BiGG, VMH, KEGG or MetaCyc, so a group may be only a fragment of its pathway.

reaction | equation | compartment | EC | gene rule | PMID
3-oxoacyl-[acyl-carrier-protein] reductase (n-C4:0) | Acetoacetyl-ACP + H+ + NADPH <-> (3R)-3-Hydroxyacyl-[acyl-carrier protein] + NADP+ | cytosol | 1.1.1.100 | AB1495_RS17060 [WP_005848946_1] or phbB [WP_005849603_1] or AB1495_RS00635 [WP_005854063_1] or fabG [WP_009826737_1] or AB1495_RS16535 [WP_074636816_1] or AB1495_RS15980 [WP_074637511_1] | -
3-hydroxyacyl-[acyl-carrier-protein] dehydratase (n-C4:0) | (3R)-3-Hydroxyacyl-[acyl-carrier protein] -> But-2-enoyl-[acyl-carrier protein] + H2O | cytosol | 4.2.1.58 | fabA [WP_005849435_1] or fabZ [WP_005853421_1] | -
Enoyl-[acyl-carrier-protein] reductase (NADH) (n-C4:0) | But-2-enoyl-[acyl-carrier protein] + H+ + NADH -> Butyryl-ACP (n-C4:0ACP) + NAD+ | cytosol | 2.3.1.- | fabI [WP_009824799_1] or AB1495_RS16115 [WP_074637553_1] | -
3-oxoacyl-[acyl-carrier-protein] synthase (n-C6:0) | Butyryl-ACP (n-C4:0ACP) + H+ + Malonyl-[acyl-carrier protein] -> 3-Oxohexanoyl-[acyl-carrier protein] + Acyl carrier protein + CO2 | cytosol | 2.3.1.86 | fabB [WP_005849436_1] or AB1495_RS14620 [WP_037944395_1] or AB1495_RS14140 [WP_074634881_1] or fabF [WP_074635104_1] | -
3-oxoacyl-[acyl-carrier-protein] reductase (n-C6:0) | 3-Oxohexanoyl-[acyl-carrier protein] + H+ + NADPH <-> (R)-3-Hydroxyhexanoyl-[acyl-carrier protein] + NADP+ | cytosol | 2.3.1.86 | AB1495_RS17060 [WP_005848946_1] or phbB [WP_005849603_1] or AB1495_RS00635 [WP_005854063_1] or fabG [WP_009826737_1] or AB1495_RS16535 [WP_074636816_1] or AB1495_RS15980 [WP_074637511_1] | -
3-hydroxyacyl-[acyl-carrier-protein] dehydratase (n-C6:0) | (R)-3-Hydroxyhexanoyl-[acyl-carrier protein] -> H2O + Trans-Hex-2-enoyl-[acyl-carrier protein] | cytosol | 4.2.1.59 | fabA [WP_005849435_1] or fabZ [WP_005853421_1] | -
Enoyl-[acyl-carrier-protein] reductase (NADH) (n-C6:0) | H+ + NADH + Trans-Hex-2-enoyl-[acyl-carrier protein] -> Hexanoyl-ACP (n-C6:0ACP) + NAD+ | cytosol | 2.3.1.- | fabI [WP_009824799_1] or AB1495_RS16115 [WP_074637553_1] | -
3-oxoacyl-[acyl-carrier-protein] synthase (n-C8:0) | H+ + Hexanoyl-ACP (n-C6:0ACP) + Malonyl-[acyl-carrier protein] -> 3-Oxooctanoyl-[acyl-carrier protein] + Acyl carrier protein + CO2 | cytosol | 2.3.1.86 | fabB [WP_005849436_1] or AB1495_RS14620 [WP_037944395_1] or AB1495_RS14140 [WP_074634881_1] or fabF [WP_074635104_1] | -
3-oxoacyl-[acyl-carrier-protein] reductase (n-C8:0) | 3-Oxooctanoyl-[acyl-carrier protein] + H+ + NADPH <-> (R)-3-Hydroxyoctanoyl-[acyl-carrier protein] + NADP+ | cytosol | 2.3.1.86 | AB1495_RS17060 [WP_005848946_1] or phbB [WP_005849603_1] or AB1495_RS00635 [WP_005854063_1] or fabG [WP_009826737_1] or AB1495_RS16535 [WP_074636816_1] or AB1495_RS15980 [WP_074637511_1] | -
3-hydroxyacyl-[acyl-carrier-protein] dehydratase (n-C8:0) | (R)-3-Hydroxyoctanoyl-[acyl-carrier protein] -> H2O + Trans-Oct-2-enoyl-[acyl-carrier protein] | cytosol | 4.2.1.59 | fabA [WP_005849435_1] or fabZ [WP_005853421_1] | -
Enoyl-[acyl-carrier-protein] reductase (NADH) (n-C8:0) | H+ + NADH + Trans-Oct-2-enoyl-[acyl-carrier protein] -> NAD+ + Octanoyl-ACP (n-C8:0ACP) | cytosol | 2.3.1.- | fabI [WP_009824799_1] or AB1495_RS16115 [WP_074637553_1] | -
3-oxoacyl-[acyl-carrier-protein] synthase (n-C10:0) | H+ + Malonyl-[acyl-carrier protein] + Octanoyl-ACP (n-C8:0ACP) -> 3-Oxodecanoyl-[acyl-carrier protein] + Acyl carrier protein + CO2 | cytosol | 2.3.1.86 | fabB [WP_005849436_1] or AB1495_RS14620 [WP_037944395_1] or AB1495_RS14140 [WP_074634881_1] or fabF [WP_074635104_1] | -
3-oxoacyl-[acyl-carrier-protein] reductase (n-C10:0) | 3-Oxodecanoyl-[acyl-carrier protein] + H+ + NADPH <-> (R)-3-Hydroxydecanoyl-[acyl-carrier protein] + NADP+ | cytosol | 2.3.1.86 | AB1495_RS17060 [WP_005848946_1] or phbB [WP_005849603_1] or AB1495_RS00635 [WP_005854063_1] or fabG [WP_009826737_1] or AB1495_RS16535 [WP_074636816_1] or AB1495_RS15980 [WP_074637511_1] | -
3-hydroxyacyl-[acyl-carrier-protein] dehydratase (n-C10:0) | (R)-3-Hydroxydecanoyl-[acyl-carrier protein] -> H2O + Trans-Dec-2-enoyl-[acyl-carrier protein] | cytosol | 4.2.1.59 | fabA [WP_005849435_1] or fabZ [WP_005853421_1] | -
Enoyl-[acyl-carrier-protein] reductase (NADH) (n-C10:0) | H+ + NADH + Trans-Dec-2-enoyl-[acyl-carrier protein] -> Decanoyl-ACP (n-C10:0ACP) + NAD+ | cytosol | 2.3.1.- | fabI [WP_009824799_1] or AB1495_RS16115 [WP_074637553_1] | -
3-oxoacyl-[acyl-carrier-protein] synthase (n-C12:0) | Decanoyl-ACP (n-C10:0ACP) + H+ + Malonyl-[acyl-carrier protein] -> 3-Oxododecanoyl-[acyl-carrier protein] + Acyl carrier protein + CO2 | cytosol | 2.3.1.86 | fabB [WP_005849436_1] or AB1495_RS14620 [WP_037944395_1] or AB1495_RS14140 [WP_074634881_1] or fabF [WP_074635104_1] | -
3-oxoacyl-[acyl-carrier-protein] reductase (n-C12:0) | 3-Oxododecanoyl-[acyl-carrier protein] + H+ + NADPH <-> (R)-3-Hydroxydodecanoyl-[acyl-carrier protein] + NADP+ | cytosol | 2.3.1.86 | AB1495_RS17060 [WP_005848946_1] or phbB [WP_005849603_1] or AB1495_RS00635 [WP_005854063_1] or fabG [WP_009826737_1] or AB1495_RS16535 [WP_074636816_1] or AB1495_RS15980 [WP_074637511_1] | -
3-hydroxyacyl-[acyl-carrier-protein] dehydratase (n-C12:0) | (R)-3-Hydroxydodecanoyl-[acyl-carrier protein] -> H2O + Trans-Dodec-2-enoyl-[acyl-carrier protein] | cytosol | 4.2.1.59 | fabA [WP_005849435_1] or fabZ [WP_005853421_1] | -
Enoyl-[acyl-carrier-protein] reductase (NADH) (n-C12:0) | H+ + NADH + Trans-Dodec-2-enoyl-[acyl-carrier protein] -> Dodecanoyl-ACP (n-C12:0ACP) + NAD+ | cytosol | 2.3.1.- | fabI [WP_009824799_1] or AB1495_RS16115 [WP_074637553_1] | -
3-oxoacyl-[acyl-carrier-protein] synthase (n-C14:0) | Dodecanoyl-ACP (n-C12:0ACP) + H+ + Malonyl-[acyl-carrier protein] -> 3-Oxotetradecanoyl-[acyl-carrier protein] + Acyl carrier protein + CO2 | cytosol | 2.3.1.86 | fabB [WP_005849436_1] or AB1495_RS14620 [WP_037944395_1] or AB1495_RS14140 [WP_074634881_1] or fabF [WP_074635104_1] | -
3-oxoacyl-[acyl-carrier-protein] reductase (n-C14:0) | 3-Oxotetradecanoyl-[acyl-carrier protein] + H+ + NADPH <-> (R)-3-Hydroxytetradecanoyl-[acyl-carrier protein] + NADP+ | cytosol | 2.3.1.86 | AB1495_RS17060 [WP_005848946_1] or phbB [WP_005849603_1] or AB1495_RS00635 [WP_005854063_1] or fabG [WP_009826737_1] or AB1495_RS16535 [WP_074636816_1] or AB1495_RS15980 [WP_074637511_1] | -
3-hydroxyacyl-[acyl-carrier-protein] dehydratase (n-C14:0) | (R)-3-Hydroxytetradecanoyl-[acyl-carrier protein] -> H2O + Trans-Tetradec-2-enoyl-[acyl-carrier protein] | cytosol | 4.2.1.59 | fabA [WP_005849435_1] or fabZ [WP_005853421_1] | -
Enoyl-[acyl-carrier-protein] reductase (NADH) (n-C14:0) | H+ + NADH + Trans-Tetradec-2-enoyl-[acyl-carrier protein] -> Myristoyl-ACP (n-C14:0ACP) + NAD+ | cytosol | 2.3.1.- | fabI [WP_009824799_1] or AB1495_RS16115 [WP_074637553_1] | -
3-oxoacyl-[acyl-carrier-protein] synthase (n-C16:0) | H+ + Malonyl-[acyl-carrier protein] + Myristoyl-ACP (n-C14:0ACP) -> 3-Oxohexadecanoyl-[acyl-carrier protein] + Acyl carrier protein + CO2 | cytosol | 2.3.1.86 | fabB [WP_005849436_1] or AB1495_RS14620 [WP_037944395_1] or AB1495_RS14140 [WP_074634881_1] or fabF [WP_074635104_1] | -
3-oxoacyl-[acyl-carrier-protein] reductase (n-C16:0) | 3-Oxohexadecanoyl-[acyl-carrier protein] + H+ + NADPH <-> R-3-hydroxypalmitoyl-[acyl-carrier protein] + NADP+ | cytosol | 2.3.1.86 | AB1495_RS17060 [WP_005848946_1] or phbB [WP_005849603_1] or AB1495_RS00635 [WP_005854063_1] or fabG [WP_009826737_1] or AB1495_RS16535 [WP_074636816_1] or AB1495_RS15980 [WP_074637511_1] | -
3-hydroxyacyl-[acyl-carrier-protein] dehydratase (n-C16:0) | R-3-hydroxypalmitoyl-[acyl-carrier protein] -> H2O + Trans-Hexadec-2-enoyl-[acyl-carrier protein] | cytosol | 4.2.1.59 | fabA [WP_005849435_1] or fabZ [WP_005853421_1] | -
Enoyl-[acyl-carrier-protein] reductase (NADH) (n-C16:0) | H+ + NADH + Trans-Hexadec-2-enoyl-[acyl-carrier protein] -> NAD+ + Palmitoyl-ACP (n-C16:0ACP) | cytosol | 1.3.1.9 | fabI [WP_009824799_1] or AB1495_RS16115 [WP_074637553_1] | -
3-oxoacyl-[acyl-carrier-protein] synthase (n-C18:0) | H+ + Malonyl-[acyl-carrier protein] + Palmitoyl-ACP (n-C16:0ACP) -> 3-Oxooctadecanoyl-[acyl-carrier protein] + Acyl carrier protein + CO2 | cytosol | 2.3.1.41 | fabB [WP_005849436_1] or AB1495_RS14620 [WP_037944395_1] or AB1495_RS14140 [WP_074634881_1] or fabF [WP_074635104_1] | -
3-oxoacyl-[acyl-carrier-protein] reductase (n-C18:0) | 3-Oxooctadecanoyl-[acyl-carrier protein] + H+ + NADPH <-> (R)-3-Hydroxyoctadecanoyl-[acyl-carrier protein] + NADP+ | cytosol | 1.1.1.100 | AB1495_RS17060 [WP_005848946_1] or phbB [WP_005849603_1] or AB1495_RS00635 [WP_005854063_1] or fabG [WP_009826737_1] or AB1495_RS16535 [WP_074636816_1] or AB1495_RS15980 [WP_074637511_1] | -
3-hydroxyacyl-[acyl-carrier-protein] dehydratase (n-C18:0) | (R)-3-Hydroxyoctadecanoyl-[acyl-carrier protein] -> H2O + Trans-octadec-2-enoyl-[acyl-carrier protein] | cytosol | 4.2.1.61 | fabA [WP_005849435_1] or fabZ [WP_005853421_1] | -
Enoyl-[acyl-carrier-protein] reductase (NADH) (n-C18:0) | H+ + NADH + Trans-octadec-2-enoyl-[acyl-carrier protein] -> NAD+ + Octadecanoyl-ACP (n-C18:0ACP) | cytosol | 1.3.1.9 | fabI [WP_009824799_1] or AB1495_RS16115 [WP_074637553_1] | -
Enoyl-[acyl-carrier-protein] reductase (NADPH) (n-C18:0) | H+ + NADPH + Trans-octadec-2-enoyl-[acyl-carrier protein] -> NADP+ + Octadecanoyl-ACP (n-C18:0ACP) | cytosol | 1.3.1.10 | fabI [WP_009824799_1] | -
Acyl-[acyl-carrier-protein] synthetase  (n-C14:1) | Acyl carrier protein + ATP + Tetradecenoate (n-C14:1) -> AMP + Diphosphate + Cis-tetradec-7-enoyl-[acyl-carrier protein] (n-C14:1) | cytosol | 6.2.1.20 | - | -
3-oxoacyl-[acyl-carrier-protein] synthase (n-C16:1) | H+ + Malonyl-[acyl-carrier protein] + Cis-tetradec-7-enoyl-[acyl-carrier protein] (n-C14:1) -> 3-oxo-cis-palm-9-eoyl-[acyl-carrier protein] + Acyl carrier protein + CO2 | cytosol | 2.3.1.41 | fabB [WP_005849436_1] or AB1495_RS14620 [WP_037944395_1] or AB1495_RS14140 [WP_074634881_1] or fabF [WP_074635104_1] | -
3-oxoacyl-[acyl-carrier-protein] reductase (n-C16:1) | 3-oxo-cis-palm-9-eoyl-[acyl-carrier protein] + H+ + NADPH -> (R)-3-hydroxy-cis-palm-9-eoyl-[acyl-carrier protein] + NADP+ | cytosol | 1.1.1.100 | AB1495_RS17060 [WP_005848946_1] or phbB [WP_005849603_1] or AB1495_RS00635 [WP_005854063_1] or fabG [WP_009826737_1] or AB1495_RS16535 [WP_074636816_1] or AB1495_RS15980 [WP_074637511_1] | -
3-hydroxyacyl-[acyl-carrier-protein] dehydratase (n-C16:1) | (R)-3-hydroxy-cis-palm-9-eoyl-[acyl-carrier protein] -> H2O + Trans-3-cis-9-palmitoleoyl-[acyl-carrier protein] | cytosol | 4.2.1.61 | fabA [WP_005849435_1] or fabZ [WP_005853421_1] | -
Enoyl-[acyl-carrier-protein] reductase (NADH) (n-C16:1) | H+ + NADH + Trans-3-cis-9-palmitoleoyl-[acyl-carrier protein] -> Cis-hexadec-9-enoyl-[acyl-carrier protein] (n-C16:1) + NAD+ | cytosol | 1.3.1.9 | fabI [WP_009824799_1] or AB1495_RS16115 [WP_074637553_1] | -
3-oxoacyl-[acyl-carrier-protein] synthase (n-C18:1) | H+ + Cis-hexadec-9-enoyl-[acyl-carrier protein] (n-C16:1) + Malonyl-[acyl-carrier protein] -> 3-oxo-cis-vacc-11-enoyl-[acyl-carrier protein] + Acyl carrier protein + CO2 | cytosol | 2.3.1.179 | fabB [WP_005849436_1] or AB1495_RS14620 [WP_037944395_1] or AB1495_RS14140 [WP_074634881_1] or fabF [WP_074635104_1] | -
3-oxoacyl-[acyl-carrier-protein] reductase (n-C18:1) | 3-oxo-cis-vacc-11-enoyl-[acyl-carrier protein] + H+ + NADPH -> (R)-3-hydroxy-cis-vacc-11-enoyl-[acyl-carrier protein] + NADP+ | cytosol | 1.1.1.100 | AB1495_RS17060 [WP_005848946_1] or phbB [WP_005849603_1] or AB1495_RS00635 [WP_005854063_1] or fabG [WP_009826737_1] or AB1495_RS16535 [WP_074636816_1] or AB1495_RS15980 [WP_074637511_1] | -
3-hydroxyacyl-[acyl-carrier-protein] dehydratase (n-C18:1) | (R)-3-hydroxy-cis-vacc-11-enoyl-[acyl-carrier protein] -> H2O + Trans-3-cis-11-vacceoyl-[acyl-carrier protein] | cytosol | 4.2.1.61 | fabA [WP_005849435_1] or fabZ [WP_005853421_1] | -
Enoyl-[acyl-carrier-protein] reductase (NADH) (n-C18:1) | H+ + NADH + Trans-3-cis-11-vacceoyl-[acyl-carrier protein] -> NAD+ + Cis-octadec-11-enoyl-[acyl-carrier protein] (n-C18:1) | cytosol | 1.3.1.9 | fabI [WP_009824799_1] or AB1495_RS16115 [WP_074637553_1] | -
Enoyl-[acyl-carrier-protein] reductase (NADPH) (n-C18:1) | H+ + NADPH + Trans-3-cis-11-vacceoyl-[acyl-carrier protein] -> NADP+ + Cis-octadec-11-enoyl-[acyl-carrier protein] (n-C18:1) | cytosol | 1.3.1.10 | fabI [WP_009824799_1] | -
Acyl-[acyl-carrier-protein] synthetase  (n-C16:0) | Acyl carrier protein + ATP + Hexadecanoate (n-C16:0) -> AMP + Palmitoyl-ACP (n-C16:0ACP) + Diphosphate | cytosol | 6.2.1.20 | - | -
Acyl-[acyl-carrier-protein] synthetase  (n-C18:1) | Acyl carrier protein + ATP + Octadecenoate (n-C18:1) -> AMP + Cis-octadec-11-enoyl-[acyl-carrier protein] (n-C18:1) + Diphosphate | cytosol | - | - | -
Acyl-[acyl-carrier-protein] synthetase  (n-C18:0) | Acyl carrier protein + ATP + Octadecanoate (n-C18:0) -> AMP + Octadecanoyl-ACP (n-C18:0ACP) + Diphosphate | cytosol | 6.2.1.20 | - | -
Acyl-[acyl-carrier-protein] synthetase  (n-C12:0) | Acyl carrier protein + ATP + Dodecanoate (n-C12:0) -> AMP + Dodecanoyl-ACP (n-C12:0ACP) + Diphosphate | cytosol | 6.2.1. | - | -
Acyl-[acyl-carrier-protein] synthetase  (n-C10:0) | Acyl carrier protein + ATP + Decanoate (n-C10:0) -> AMP + Decanoyl-ACP (n-C10:0ACP) + Diphosphate | cytosol | 6.2.1.20 | - | -
Acyl-[acyl-carrier-protein] synthetase  (n-C8:0) | Acyl carrier protein + ATP + Octanoate (n-C8:0) -> AMP + Octanoyl-ACP (n-C8:0ACP) + Diphosphate | cytosol | 6.2.1. | - | -
Enoyl-[acyl-carrier-protein] reductase (NADPH) (n-C16:1) | H+ + NADPH + Trans-3-cis-9-palmitoleoyl-[acyl-carrier protein] -> Cis-hexadec-9-enoyl-[acyl-carrier protein] (n-C16:1) + NADP+ | cytosol | 1.3.1.10 | fabI [WP_009824799_1] | -
Enoyl-[acyl-carrier-protein] reductase (NADPH) (n-C16:0) | H+ + NADPH + Trans-Hexadec-2-enoyl-[acyl-carrier protein] -> NADP+ + Palmitoyl-ACP (n-C16:0ACP) | cytosol | 1.3.1.10 | fabI [WP_009824799_1] | -
Enoyl-[acyl-carrier-protein] reductase (NADPH) (n-C14:0) | H+ + NADPH + Trans-Tetradec-2-enoyl-[acyl-carrier protein] -> Myristoyl-ACP (n-C14:0ACP) + NADP+ | cytosol | 2.3.1.86 | fabI [WP_009824799_1] | -
Enoyl-[acyl-carrier-protein] reductase (NADPH) (n-C12:0) | H+ + NADPH + Trans-Dodec-2-enoyl-[acyl-carrier protein] -> Dodecanoyl-ACP (n-C12:0ACP) + NADP+ | cytosol | 2.3.1.86 | fabI [WP_009824799_1] | -
Enoyl-[acyl-carrier-protein] reductase (NADPH) (n-C10:0) | H+ + NADPH + Trans-Dec-2-enoyl-[acyl-carrier protein] -> Decanoyl-ACP (n-C10:0ACP) + NADP+ | cytosol | 2.3.1.86 | fabI [WP_009824799_1] | -
Trans-2-decenoyl-ACP isomerase | Trans-Dec-2-enoyl-[acyl-carrier protein] <-> Cis-dec-3-enoyl-[acyl-carrier protein] (n-C10:1) | cytosol | - | fabA [WP_005849435_1] or fabZ [WP_005853421_1] | -
3-oxoacyl-[acyl-carrier-protein] synthase (n-C12:1) | Cis-dec-3-enoyl-[acyl-carrier protein] (n-C10:1) + H+ + Malonyl-[acyl-carrier protein] -> 3-oxo-cis-dodec-5-enoyl-[acyl-carrier protein] + Acyl carrier protein + CO2 | cytosol | 2.3.1.41 | fabB [WP_005849436_1] or AB1495_RS14620 [WP_037944395_1] or AB1495_RS14140 [WP_074634881_1] or fabF [WP_074635104_1] | -
3-oxoacyl-[acyl-carrier-protein] reductase (n-C12:1) | 3-oxo-cis-dodec-5-enoyl-[acyl-carrier protein] + H+ + NADPH -> (R)-3-hydroxy-cis-dodec-5-enoyl-[acyl-carrier protein] + NADP+ | cytosol | 1.1.1.100 | AB1495_RS17060 [WP_005848946_1] or phbB [WP_005849603_1] or AB1495_RS00635 [WP_005854063_1] or fabG [WP_009826737_1] or AB1495_RS16535 [WP_074636816_1] or AB1495_RS15980 [WP_074637511_1] | -
3-hydroxyacyl-[acyl-carrier-protein] dehydratase (n-C12:1) | (R)-3-hydroxy-cis-dodec-5-enoyl-[acyl-carrier protein] -> H2O + Trans-3-cis-5-dodecenoyl-[acyl-carrier protein] | cytosol | 4.2.1.61 | fabA [WP_005849435_1] or fabZ [WP_005853421_1] | -
Enoyl-[acyl-carrier-protein] reductase (NADH) (n-C12:1) | H+ + NADH + Trans-3-cis-5-dodecenoyl-[acyl-carrier protein] -> Cis-dodec-5-enoyl-[acyl-carrier protein] (n-C12:1) + NAD+ | cytosol | 1.3.1.9 | fabI [WP_009824799_1] or AB1495_RS16115 [WP_074637553_1] | -
3-oxoacyl-[acyl-carrier-protein] synthase (n-C14:1) | Cis-dodec-5-enoyl-[acyl-carrier protein] (n-C12:1) + H+ + Malonyl-[acyl-carrier protein] -> 3-oxo-cis-myristol-7-eoyl-[acyl-carrier protein] + Acyl carrier protein + CO2 | cytosol | 2.3.1.41 | fabB [WP_005849436_1] or AB1495_RS14620 [WP_037944395_1] or AB1495_RS14140 [WP_074634881_1] or fabF [WP_074635104_1] | -
3-oxoacyl-[acyl-carrier-protein] reductase (n-C14:1) | 3-oxo-cis-myristol-7-eoyl-[acyl-carrier protein] + H+ + NADPH -> (R)-3-hydroxy-cis-myristol-7-eoyl-[acyl-carrier protein] + NADP+ | cytosol | 1.1.1.100 | AB1495_RS17060 [WP_005848946_1] or phbB [WP_005849603_1] or AB1495_RS00635 [WP_005854063_1] or fabG [WP_009826737_1] or AB1495_RS16535 [WP_074636816_1] or AB1495_RS15980 [WP_074637511_1] | -
3-hydroxyacyl-[acyl-carrier-protein] dehydratase (n-C14:1) | (R)-3-hydroxy-cis-myristol-7-eoyl-[acyl-carrier protein] -> H2O + Trans-3-cis-7-myristoleoyl-[acyl-carrier protein] | cytosol | 4.2.1.61 | fabA [WP_005849435_1] or fabZ [WP_005853421_1] | -
Enoyl-[acyl-carrier-protein] reductase (NADH) (n-C14:1) | H+ + NADH + Trans-3-cis-7-myristoleoyl-[acyl-carrier protein] -> NAD+ + Cis-tetradec-7-enoyl-[acyl-carrier protein] (n-C14:1) | cytosol | 1.3.1.9 | fabI [WP_009824799_1] or AB1495_RS16115 [WP_074637553_1] | -
Enoyl-[acyl-carrier-protein] reductase (NADPH) (n-C14:1) | H+ + NADPH + Trans-3-cis-7-myristoleoyl-[acyl-carrier protein] -> NADP+ + Cis-tetradec-7-enoyl-[acyl-carrier protein] (n-C14:1) | cytosol | 1.3.1.10 | fabI [WP_009824799_1] | -
Enoyl-[acyl-carrier-protein] reductase (NADPH) (n-C12:1) | H+ + NADPH + Trans-3-cis-5-dodecenoyl-[acyl-carrier protein] -> Cis-dodec-5-enoyl-[acyl-carrier protein] (n-C12:1) + NADP+ | cytosol | 1.3.1.10 | fabI [WP_009824799_1] | -
Enoyl-[acyl-carrier-protein] reductase (NADPH) (n-C8:0) | H+ + NADPH + Trans-Oct-2-enoyl-[acyl-carrier protein] -> NADP+ + Octanoyl-ACP (n-C8:0ACP) | cytosol | 2.3.1.86 | fabI [WP_009824799_1] | -
Enoyl-[acyl-carrier-protein] reductase (NADPH) (n-C6:0) | H+ + NADPH + Trans-Hex-2-enoyl-[acyl-carrier protein] -> Hexanoyl-ACP (n-C6:0ACP) + NADP+ | cytosol | 2.3.1.86 | fabI [WP_009824799_1] | -
Enoyl-[acyl-carrier-protein] reductase (NADPH) (n-C4:0) | But-2-enoyl-[acyl-carrier protein] + H+ + NADPH -> Butyryl-ACP (n-C4:0ACP) + NADP+ | cytosol | 2.3.1.86 | fabI [WP_009824799_1] | -
D-alanine-D-alanine ligase (reversible) | 2 D-Alanine + ATP <-> ADP + D-Alanyl-D-alanine + H+ + Phosphate | cytosol | 6.3.2.4 | AB1495_RS00775 [WP_074634488_1] | -
UDP-N-acetylmuramoyl-L-alanyl-D-glutamyl-meso-2,6-diaminopimeloyl-D-alanyl-D-alanine synthetase | D-Alanyl-D-alanine + ATP + UDP-N-acetylmuramoyl-L-alanyl-D-gamma-glutamyl-meso-2,6-diaminopimelate -> ADP + H+ + Phosphate + UDP-N-acetylmuramoyl-L-alanyl-D-glutamyl-meso-2,6-diaminopimeloyl-D-alanyl-D-alanine | cytosol | 6.3.2.10 | AB1495_RS00875 [WP_074634501_1] | -
Phospho-N-acetylmuramoyl-pentapeptide-transferase (meso-2,6-diaminopimelate) | Undecaprenyl phosphate + UDP-N-acetylmuramoyl-L-alanyl-D-glutamyl-meso-2,6-diaminopimeloyl-D-alanyl-D-alanine -> Undecaprenyl-diphospho-N-acetylmuramoyl-L-alanyl-D-glutamyl-meso-2,6-diaminopimeloyl-D-alanyl-D-alanine + UMP | cytosol | 2.7.8.13 | mraY [WP_005854153_1] | -
UDP-N-acetylglucosamine-N-acetylmuramyl-(pentapeptide)pyrophosphoryl-undecaprenol N-acetylglucosamine transferase | UDP-N-acetyl-D-glucosamine + Undecaprenyl-diphospho-N-acetylmuramoyl-L-alanyl-D-glutamyl-meso-2,6-diaminopimeloyl-D-alanyl-D-alanine -> H+ + Undecaprenyl-diphospho-N-acetylmuramoyl-(N-acetylglucosamine)-L-ala-D-glu-meso-2,6-diaminopimeloyl-D-ala-D-ala + UDP | cytosol | 2.4.1.227 | AB1495_RS00805 [WP_074634493_1] | -
PBP substrate translocator | Undecaprenyl-diphospho-N-acetylmuramoyl-(N-acetylglucosamine)-L-ala-D-glu-meso-2,6-diaminopimeloyl-D-ala-D-ala [cytosol] <-> Undecaprenyl-diphospho-N-acetylmuramoyl-(N-acetylglucosamine)-L-ala-D-glu-meso-2,6-diaminopimeloyl-D-ala-D-ala [extracellular space] | several | - | - | -
Fatty-acid-CoA ligase (decanoate transport via vectoral Co-A coupling) | ATP [cytosol] + CoA [cytosol] + Decanoate (n-C10:0) [periplasm] + H+ [periplasm] -> AMP [cytosol] + Decanoyl-CoA (n-C10:0CoA) [cytosol] + H+ [cytosol] + Diphosphate [cytosol] | several | - | AB1495_RS14420 [WP_037944362_1] or AB1495_RS00500 [WP_074634431_1] or AB1495_RS09480 [WP_074635267_1] or AB1495_RS16085 [WP_074637546_1] | -
Fatty-acid-CoA thioesterase (decanoate) | Decanoyl-CoA (n-C10:0CoA) + H2O -> CoA + Decanoate (n-C10:0) + H+ | cytosol | 3.1.2.2 | AB1495_RS16470 [WP_074636803_1] | -
Fatty-acid-CoA ligase (dodecanoate transport via vectoral Co-A coupling) | ATP [cytosol] + CoA [cytosol] + Dodecanoate (n-C12:0) [periplasm] + H+ [periplasm] -> AMP [cytosol] + Dodecanoyl-CoA (n-C12:0CoA) [cytosol] + H+ [cytosol] + Diphosphate [cytosol] | several | - | AB1495_RS14420 [WP_037944362_1] or AB1495_RS00500 [WP_074634431_1] or AB1495_RS09480 [WP_074635267_1] or AB1495_RS16085 [WP_074637546_1] | -
Fatty-acid-CoA thioesterase (dodecanoate) | Dodecanoyl-CoA (n-C12:0CoA) + H2O -> CoA + Dodecanoate (n-C12:0) + H+ | cytosol | 3.1.2.2 | AB1495_RS16470 [WP_074636803_1] | -
Fatty-acid-CoA ligase (tetradecanoate transport via vectoral Co-A coupling) | ATP [cytosol] + CoA [cytosol] + H+ [periplasm] + Tetradecanoate (n-C14:0) [periplasm] -> AMP [cytosol] + H+ [cytosol] + Diphosphate [cytosol] + Tetradecanoyl-CoA (n-C14:0CoA) [cytosol] | several | - | AB1495_RS14420 [WP_037944362_1] or AB1495_RS00500 [WP_074634431_1] or AB1495_RS09480 [WP_074635267_1] or AB1495_RS16085 [WP_074637546_1] | -
Fatty-acid-CoA thioesterase (tetradecanoate) | H2O + Tetradecanoyl-CoA (n-C14:0CoA) -> CoA + H+ + Tetradecanoate (n-C14:0) | cytosol | 3.1.2.2 | AB1495_RS16470 [WP_074636803_1] | -
Fatty-acid-CoA ligase (tetradecenoate transport via vectoral Co-A coupling) | ATP [cytosol] + CoA [cytosol] + H+ [periplasm] + Tetradecenoate (n-C14:1) [periplasm] -> AMP [cytosol] + H+ [cytosol] + Diphosphate [cytosol] + Tetradecenoyl-CoA (n-C14:1CoA) [cytosol] | several | - | AB1495_RS14420 [WP_037944362_1] or AB1495_RS09480 [WP_074635267_1] or AB1495_RS16085 [WP_074637546_1] | -
Fatty-acid-CoA thioesterase (tetradecenoate) | H2O + Tetradecenoyl-CoA (n-C14:1CoA) -> CoA + H+ + Tetradecenoate (n-C14:1) | cytosol | - | AB1495_RS16470 [WP_074636803_1] | -
Fatty-acid-CoA ligase (hexadecanoate transport via vectoral Co-A coupling) | ATP [cytosol] + CoA [cytosol] + H+ [periplasm] + Hexadecanoate (n-C16:0) [periplasm] -> AMP [cytosol] + H+ [cytosol] + Palmitoyl-CoA (n-C16:0CoA) [cytosol] + Diphosphate [cytosol] | several | - | AB1495_RS14420 [WP_037944362_1] or AB1495_RS00500 [WP_074634431_1] or AB1495_RS09480 [WP_074635267_1] or AB1495_RS16085 [WP_074637546_1] | -
Fatty-acid-CoA thioesterase (hexadecanoate) | H2O + Palmitoyl-CoA (n-C16:0CoA) -> CoA + H+ + Hexadecanoate (n-C16:0) | cytosol | 3.1.2.22 | AB1495_RS16470 [WP_074636803_1] | -
Fatty-acid-CoA ligase (hexadecenoate transport via vectoral Co-A coupling) | ATP [cytosol] + CoA [cytosol] + H+ [periplasm] + Hexadecenoate (n-C16:1) [periplasm] -> AMP [cytosol] + H+ [cytosol] + Hexadecenoyl-CoA (n-C16:1CoA) [cytosol] + Diphosphate [cytosol] | several | - | AB1495_RS14420 [WP_037944362_1] or AB1495_RS09480 [WP_074635267_1] or AB1495_RS16085 [WP_074637546_1] | -
Fatty-acid-CoA thioesterase (hexadecenoate) | H2O + Hexadecenoyl-CoA (n-C16:1CoA) -> CoA + H+ + Hexadecenoate (n-C16:1) | cytosol | - | AB1495_RS16470 [WP_074636803_1] | -
Fatty-acid-CoA ligase (octadecanoate transport via vectoral Co-A coupling) | ATP [cytosol] + CoA [cytosol] + H+ [periplasm] + Octadecanoate (n-C18:0) [periplasm] -> AMP [cytosol] + H+ [cytosol] + Diphosphate [cytosol] + Stearoyl-CoA (n-C18:0CoA) [cytosol] | several | - | AB1495_RS14420 [WP_037944362_1] or AB1495_RS09480 [WP_074635267_1] or AB1495_RS16085 [WP_074637546_1] | -
Fatty-acid-CoA thioesterase (octadecanoate) | H2O + Stearoyl-CoA (n-C18:0CoA) -> CoA + H+ + Octadecanoate (n-C18:0) | cytosol | 3.1.2.2 | AB1495_RS16470 [WP_074636803_1] | -
Fatty-acid-CoA ligase (octadecenoate transport via vectoral Co-A coupling) | ATP [cytosol] + CoA [cytosol] + H+ [periplasm] + Octadecenoate (n-C18:1) [periplasm] -> AMP [cytosol] + H+ [cytosol] + Octadecenoyl-CoA (n-C18:1CoA) [cytosol] + Diphosphate [cytosol] | several | - | AB1495_RS14420 [WP_037944362_1] or AB1495_RS09480 [WP_074635267_1] or AB1495_RS16085 [WP_074637546_1] | -
Fatty-acid-CoA thioesterase (octadecenoate) | H2O + Octadecenoyl-CoA (n-C18:1CoA) -> CoA + H+ + Octadecenoate (n-C18:1) | cytosol | - | AB1495_RS16470 [WP_074636803_1] | -
Fatty-acid-CoA ligase (hexanoate transport via vectoral Co-A coupling) | ATP [cytosol] + CoA [cytosol] + H+ [periplasm] + Hexanoate (n-C6:0) [periplasm] -> AMP [cytosol] + H+ [cytosol] + Hexanoyl-CoA (n-C6:0CoA) [cytosol] + Diphosphate [cytosol] | several | - | AB1495_RS14420 [WP_037944362_1] or AB1495_RS00500 [WP_074634431_1] or AB1495_RS09480 [WP_074635267_1] or AB1495_RS16085 [WP_074637546_1] | -
Fatty-acid-CoA thioesterase (hexanoate) | H2O + Hexanoyl-CoA (n-C6:0CoA) -> CoA + H+ + Hexanoate (n-C6:0) | cytosol | - | AB1495_RS16470 [WP_074636803_1] | -
Fatty-acid-CoA ligase (octanoate transport via vectoral Co-A coupling) | ATP [cytosol] + CoA [cytosol] + H+ [periplasm] + Octanoate (n-C8:0) [periplasm] -> AMP [cytosol] + H+ [cytosol] + Octanoyl-CoA (n-C8:0CoA) [cytosol] + Diphosphate [cytosol] | several | - | AB1495_RS14420 [WP_037944362_1] or AB1495_RS00500 [WP_074634431_1] or AB1495_RS09480 [WP_074635267_1] or AB1495_RS16085 [WP_074637546_1] | -
Fatty-acid-CoA thioesterase (octanoate) | H2O + Octanoyl-CoA (n-C8:0CoA) -> CoA + H+ + Octanoate (n-C8:0) | cytosol | - | AB1495_RS16470 [WP_074636803_1] | -
Glucosamine-1-phosphate N-acetyltransferase | Acetyl-CoA + D-Glucosamine 1-phosphate -> N-Acetyl-D-glucosamine 1-phosphate + CoA + H+ | cytosol | 2.3.1.157 | glmU [WP_074634439_1] | -
UDP-N-acetylglucosamine diphosphorylase | N-Acetyl-D-glucosamine 1-phosphate + H+ + UTP -> Diphosphate + UDP-N-acetyl-D-glucosamine | cytosol | 2.7.7.23 | glmU [WP_074634439_1] | -
UDP-N-acetylglucosamine 1-carboxyvinyltransferase | Phosphoenolpyruvate + UDP-N-acetyl-D-glucosamine -> Phosphate + UDP-N-acetyl-3-O-(1-carboxyvinyl)-D-glucosamine | cytosol | 2.5.1.7 | murA [WP_037943535_1] | -
UDP-N-acetylenolpyruvoylglucosamine reductase | H+ + NADPH + UDP-N-acetyl-3-O-(1-carboxyvinyl)-D-glucosamine -> NADP+ + UDP-N-acetylmuramate | cytosol | 1.3.1.98 | murB [WP_074634489_1] | -
UDP-N-acetylmuramoyl-L-alanine synthetase | L-Alanine + ATP + UDP-N-acetylmuramate -> ADP + H+ + Phosphate + UDP-N-acetylmuramoyl-L-alanine | cytosol | 6.3.2.8 | murC [WP_074634492_1] | -
UDP-N-acetylmuramoyl-L-alanyl-D-glutamate synthetase | ATP + D-Glutamate + UDP-N-acetylmuramoyl-L-alanine -> ADP + H+ + Phosphate + UDP-N-acetylmuramoyl-L-alanyl-D-glutamate | cytosol | 6.3.2.9 | murD [WP_074634500_1] | -
UDP-N-acetylmuramoyl-L-alanyl-D-glutamyl-meso-2,6-diaminopimelate synthetase | Meso-2,6-Diaminoheptanedioate + ATP + UDP-N-acetylmuramoyl-L-alanyl-D-glutamate -> ADP + H+ + Phosphate + UDP-N-acetylmuramoyl-L-alanyl-D-gamma-glutamyl-meso-2,6-diaminopimelate | cytosol | 6.3.2.13 | AB1495_RS00880 [WP_074634502_1] | -
Alpha-D-glucose cytidylyltransferase | CTP + D-Glucose 1-phosphate + H+ <-> Diphosphate + CDP-glucose | cytosol | 2.7.7.33 | - | -
CDP glucose 4 6 dehydratase | CDP-glucose -> H2O + CDP-4-dehydro-6-deoxy-D-glucose | cytosol | 4.2.1.45 | - | -
CDP 4 dehydro 6 deoxyglucose reductase | H+ + NADH + CDP-4-dehydro-6-deoxy-D-glucose -> H2O + NAD+ + CDP-4-dehydro-3-6-dideoxy-D-glucose | cytosol | - | - | -
CDP abequose synthase | H+ + NADH + CDP-4-dehydro-3-6-dideoxy-D-glucose -> NAD+ + CDP-abequose | cytosol | - | - | -
Abequosyl transferase | CDP-abequose + Undecaprenyl diphosphate galactose-rhamnose-mannose -> CDP + H+ + Undecaprenyl diphosphate galactose-rhamnose-mannose-abequose | cytosol | - | - | -
O-antigen Acetyl-Transferase | Acetyl-CoA + Undecaprenyl diphosphate galactose-rhamnose-mannose-abequose -> CoA + Undecaprenyl diphosphate galactose-rhamnose-mannose-abequose-acetyl | cytosol | - | - | -
Glucose-1-phosphate thymidylyltransferase | DTTP + D-Glucose 1-phosphate + H+ -> DTDPglucose + Diphosphate | cytosol | 2.7.7.24 | WP_074637646.1 | -
DTDPglucose 4,6-dehydratase | DTDPglucose -> DTDP-4-dehydro-6-deoxy-D-glucose + H2O | cytosol | 4.2.1.46 | AB1495_RS06415 [WP_074636728_1] or WP_074637575.1 or WP_074637642.1 or WP_074637659.1 | -
DTDP-4-dehydrorhamnose 3,5-epimerase | DTDP-4-dehydro-6-deoxy-D-glucose -> DTDP-4-dehydro-6-deoxy-L-mannose | cytosol | 5.1.3.13 | WP_074637640.1 | -
DTDP-4-dehydrorhamnose reductase | DTDP-4-dehydro-6-deoxy-L-mannose + H+ + NADPH -> DTDP-L-rhamnose + NADP+ | cytosol | 1.1.1.133 | WP_074637644.1 | -
Rhamnosyl transferase | DTDP-L-rhamnose + Undecaprenyl diphosphate galactose -> DTDP + H+ + Undecaprenyl diphosphate galactose-rhamnose | cytosol | - | - | -
Mannosyl transferase | GDP-D-mannose + Undecaprenyl diphosphate galactose-rhamnose -> GDP + H+ + Undecaprenyl diphosphate galactose-rhamnose-mannose | cytosol | - | - | -
UTP-glucose-1-phosphate uridylyltransferase (irreversible) | D-Glucose 1-phosphate + H+ + UTP -> Diphosphate + UDPglucose | cytosol | 2.7.7.9 | galU [WP_005850578_1] | -
UDPglucose 6-dehydrogenase | H2O + 2 NAD+ + UDPglucose -> 3 H+ + 2 NADH + UDP-D-glucuronate | cytosol | 1.1.1.22 | AB1495_RS05325 [WP_074636522_1] | -
Glutamine-fructose-6-phosphate transaminase | D-Fructose 6-phosphate + L-Glutamine -> D-Glucosamine 6-phosphate + L-Glutamate | cytosol | 2.6.1.16 | glmS [WP_074634440_1] | -
Phosphoglucosamine mutase | D-Glucosamine 1-phosphate <-> D-Glucosamine 6-phosphate | cytosol | 5.4.2.10 | glmM [WP_037944541_1] | -
Glutamate racemase | D-Glutamate <-> L-Glutamate | cytosol | 5.1.1.3 | AB1495_RS00160 [WP_005853874_1] | -
Murein D,D-carboxypeptidase (murein5px4p) (periplasm) | H2O + Two disacharide linked murein units, pentapeptide crosslinked tetrapeptide (A2pm->D-ala) (middle of chain) -> D-Alanine + Two disacharide linked murein units, tetrapeptide corsslinked tetrapeptide (A2pm->D-ala) (middle of chain) | extracellular space | 3.4.16.4 | AB1495_RS03980 [WP_037941210_1] | -
Murein D,D-carboxypeptidase (murein5px4px4p) (periplasm) | H2O + Three disacharide linked murein units (pentapeptide crosslinked tetrapeptide (A2pm->D-ala) tetrapeptide corsslinked tetrapeptide (A2pm->D-ala)) (middle of chain) -> D-Alanine + Three disacharide linked murein units (tetrapeptide crosslinked tetrapeptide (A2pm->D-ala) & tetrapeptide corsslinked tetrapeptide (A2pm->D-ala)) (middle of chain) | extracellular space | 3.4.16.4 | AB1495_RS03980 [WP_037941210_1] | -
Murein D,D-carboxypeptidase (murein5p5p) (periplasm) | H2O + Two linked disacharide pentapeptide murein units (uncrosslinked, middle of chain) -> D-Alanine + Two linked disacharide pentapeptide and tetrapeptide murein units (uncrosslinked, middle of chain) | extracellular space | 3.4.16.4 | AB1495_RS03980 [WP_037941210_1] | -
Murein D,D-carboxypeptidase (murein5p4p) (periplasm) | H2O + Two linked disacharide pentapeptide and tetrapeptide murein units (uncrosslinked, middle of chain) -> D-Alanine + Two linked disacharide tetrapeptide murein units (uncrosslinked, middle of chain) | extracellular space | 3.4.16.4 | AB1495_RS03980 [WP_037941210_1] | -
Murein D,D-carboxypeptidase (murein5p3p) (periplasm) | H2O + Two linked disacharide pentapeptide and tripeptide murein units (uncrosslinked, middle of chain) -> D-Alanine + Two linked disacharide tetrapeptide and tripeptide murein units (uncrosslinked, middle of chain) | extracellular space | 3.4.16.4 | AB1495_RS03980 [WP_037941210_1] | -
Myo-inositol 1-phosphatase | H2O + 1D-myo-Inositol 1-phosphate -> Myo-Inositol + Phosphate | cytosol | 3.1.3.25 | AB1495_RS01695 [WP_005849287_1] or AB1495_RS07785 [WP_074636001_1] or AB1495_RS04935 [WP_074636424_1] | -
Undecaprenyl-diphosphatase | H2O + Undecaprenyl diphosphate -> H+ + Phosphate + Undecaprenyl phosphate | cytosol | - | AB1495_RS06520 [WP_074636263_1] | -
Undecaprenol-phosphate galactosephosphotransferase | 2 H+ + Undecaprenyl phosphate + UDPgalactose -> UMP + Undecaprenyl diphosphate galactose | cytosol | - | - | -
Undecaprenyl phosphate transport (external to cytoplasm) | Undecaprenyl phosphate [extracellular space] -> Undecaprenyl phosphate [cytosol] | several | - | - | -
GDP-mannose phyrophosphatase | GDP-D-mannose + H2O -> GMP + 2 H+ + D-Mannose 1-phosphate | cytosol | 3.6.1.21 | - | -
Mannose-1-phosphate guanylyltransferase (GDP) | GDP + H+ + D-Mannose 1-phosphate -> GDP-D-mannose + Phosphate | cytosol | 2.7.7.22 | AB1495_RS05975 [WP_074636644_1] or AB1495_RS04090 [WP_074637275_1] | -

Subsystem: Cell Envelope Biosynthesis